FMN biosynthesis in Antarctobacter aquimaris

Class: Cofactor biosynthesis. Proteins placed by automatic annotation (unreviewed entries).

Sub-pathway: FMN from riboflavin (ATP route)
Step 1 of 1: riboflavin kinase (EC 2.7.1.26); FAD synthase (EC 2.7.7.2). Genes: ribF (MAA8898_02126, A0A238KC48)
  riboflavin + ATP = FMN + ADP + H(+) [RHEA:14357]
  FMN + ATP + H(+) = FAD + diphosphate [RHEA:17237]
